Organism: Zea mays Il14H
Source: MaizeGDB_E2P2_Il14H E2P2 pathway table (computationally predicted pathway/genome database)

Steps:
1. H+ + L-serine + palmitoyl-CoA => CO2 + 3-dehydrosphinganine + coenzyme A (EC 2.3.1.50)
   enzyme: serine C-palmitoyltransferase, encoded by Zm00028ab011020, Zm00028ab088930, Zm00028ab115290, Zm00028ab137590, Zm00028ab138000, Zm00028ab167130, Zm00028ab168770, Zm00028ab172550, Zm00028ab173570, Zm00028ab175410, Zm00028ab175420, Zm00028ab221440, Zm00028ab237450, Zm00028ab263510, Zm00028ab263520, Zm00028ab287700, Zm00028ab287710, Zm00028ab357010, Zm00028ab368110, Zm00028ab373570, Zm00028ab395110, Zm00028ab403310, Zm00028ab408840
2. 3-dehydrosphinganine + NADPH + H+ => sphinganine + NADP+ (EC 1.1.1.102)
   enzyme: 3-dehydrosphinganine reductase, encoded by Zm00028ab193790
3. sphinganine + an acyl-CoA => a dihydroceramide + coenzyme A + H+ (EC 2.3.1.24)
   no enzyme is linked to this step in the database
4. a dihydroceramide + a sterol 3-glucoside => a β-D-glucosyl-N-acylsphinganine + a sterol (EC 2.4.1)
   no enzyme is linked to this step in the database
5. UDP-α-D-glucose + a dihydroceramide => a β-D-glucosyl-N-acylsphinganine + UDP + H+ (EC 2.4.1.80)
   enzyme: ceramide glucosyltransferase, encoded by Zm00028ab359000, Zm00028ab366380, Zm00028ab374960
   follows step 3
6. a β-D-glucosyl-N-acylsphinganine + dioxygen + 2 ferrocytochrome b5 + 2 H+ => a β-D-glucosyl-N-acylsphingosine + 2 ferricytochrome b5 + 2 H2O (EC 1.14.19.17)
   enzyme: sphingolipid 4-desaturase, encoded by Zm00028ab076670
   follows step 4
7. a dihydroceramide + dioxygen + 2 ferrocytochrome b5 + 2 H+ => a (C18)-phytoceramide + H2O + 2 ferricytochrome b5 (EC 1.14.18.5)
   no enzyme is linked to this step in the database
   follows step 3
8. a (C18)-phytoceramide + dioxygen + 2 ferrocytochrome b5 + 2 H+ => an (8E)-4-hydroxysphing-8-enine ceramide + 2 ferricytochrome b5 + 2 H2O (EC 1.14.19.29)
   enzyme: sphingolipid 8-(E/Z)-desaturase, encoded by Zm00028ab100210, Zm00028ab166880, Zm00028ab318350
9. a dihydroceramide + ATP => a dihydroceramide 1-phosphate + ADP + H+ (EC 2.7.1.138)
   enzyme: ceramide kinase, encoded by Zm00028ab191930
   follows step 3
10. a dihydroceramide + dioxygen + 2 ferrocytochrome b5 + 2 H+ => a (2'R)-2'-hydroxydihydroceramide + 2 ferricytochrome b5 + H2O (EC 1.14.18.7)
   enzyme: dihydroceramide fatty acyl 2-hydroxylase, encoded by Zm00028ab033090, Zm00028ab060250
   follows step 3
11. a 1-phosphatidyl-1D-myo-inositol + a dihydroceramide => an inositol phosphodihydroceramide + a 1,2-diacyl-sn-glycerol (EC 2.7.1)
   no enzyme is linked to this step in the database
   follows step 3
12. sphinganine + ATP => H+ + sphinganine 1-phosphate + ADP (EC 2.7.1.91)
   enzyme: sphingosine kinase, encoded by Zm00028ab044370, Zm00028ab109140, Zm00028ab178070, Zm00028ab332890, Zm00028ab379650, Zm00028ab439700
   follows step 2
13. sphinganine + dioxygen + 2 ferrocytochrome b5 + 2 H+ => phytosphingosine + H2O + 2 ferricytochrome b5 (EC 1.14.18.5)
   enzyme: sphingolipid C4-monooxygenase, encoded by Zm00028ab074150, Zm00028ab111950, Zm00028ab115250, Zm00028ab161730, Zm00028ab174890, Zm00028ab194020, Zm00028ab200190, Zm00028ab207580, Zm00028ab262000, Zm00028ab287070, Zm00028ab300000, Zm00028ab369140, Zm00028ab382340
   follows step 2

Genes (53): Zm00028ab011020, Zm00028ab088930, Zm00028ab115290, Zm00028ab137590, Zm00028ab138000, Zm00028ab167130, Zm00028ab168770, Zm00028ab172550, Zm00028ab173570, Zm00028ab175410, Zm00028ab175420, Zm00028ab221440, Zm00028ab237450, Zm00028ab263510, Zm00028ab263520, Zm00028ab287700, Zm00028ab287710, Zm00028ab357010, Zm00028ab368110, Zm00028ab373570, Zm00028ab395110, Zm00028ab403310, Zm00028ab408840, Zm00028ab193790, Zm00028ab359000, Zm00028ab366380, Zm00028ab374960, Zm00028ab076670, Zm00028ab100210, Zm00028ab166880, Zm00028ab318350, Zm00028ab191930, Zm00028ab033090, Zm00028ab060250, Zm00028ab044370, Zm00028ab109140, Zm00028ab178070, Zm00028ab332890, Zm00028ab379650, Zm00028ab439700, Zm00028ab074150, Zm00028ab111950, Zm00028ab115250, Zm00028ab161730, Zm00028ab174890, Zm00028ab194020, Zm00028ab200190, Zm00028ab207580, Zm00028ab262000, Zm00028ab287070, Zm00028ab300000, Zm00028ab369140, Zm00028ab382340

The pathway described above is: sphingolipid biosynthesis (plants)

Identifier: PWY-5129
Synonyms: ceramide biosynthesis (plants)
Pathway class: Sphingolipid Biosynthesis
Evidence in the reference record: computational

Summary (from the reference record of this pathway):
General Background Sphingolipids are ubiquitous components of eukaryotic cells. They are composed of a long-chain base (amino alcohol), an amide linked fatty acyl chain, and a polar head. The predominant long-chain bases in plants are C18 amino alcohols, with sphinganine, 4-hydroxysphinganine, and 4-hydroxy-8-sphingenine being the prevalent long-chain bases. Whilst, the prevalent long-chain bases of many mammalian sphingolipids, sphingosine (4-sphingenine), is found only in trace amounts in plants. The predominant fatty acyl chains in plants are alpha-hydroxy fatty acids, with saturated C22 to C26 hydroxy fatty acyl chains, especially 2-hydroxylignoceric acid, are the most common ones. Ceramide (without a polar head group), glucosylceramide, and derivatives of inositolphosphorylceramide are the predominant plant sphingolipids. Sphingomyelin, which has phosphocholine as the polar head group and is the major phosphosphingolipid in animals, has not been detected in plants. On the other hand, yeast contains exclusively inositolphosphorylceramides. Species- and tissue-specific diversity of the long-chain base and fatty acyl chain exists in plant glucosylceramides. In general, seed glucosylceramides are enriched with dihydroxy long-chain bases and C16 to C20 saturated hydroxy fatty acids. In contrast, leaves are enriched with trihydroxy long-chain bases and very long-chain (C20 to C26) saturated and monoenoic hydroxy fatty acids. Monoenoic hydroxyl fatty acids are predominantly found in glucosylceramides from cold hardy crops and Arabidopsis. It is estimated that sphingolipids account for up to 10% of total lipids in plants. Glucosylceramide is the major sphingolipid. It is a significant lipid component of the plant cell plasma and tonoplast. While our knowledge of sphingolipid functions are mainly learned from studies in mammals and yeast, plant sphingolipids are thought to serve as membrane structural components and signal molecules. About This Pathway Two mechanisms were shown for ceramide formation via condensation of a fatty acyl group with the amino group of a long chain base. One utilizes acyl-CoAs and is catalyzed by sphinganine N-acyltransferase, the other uses free fatty acids by ceramide synthase. The sphinganine N-acyltransferase route is most likely the major route in plants. The relative activity of sphinganine N-acyltransferase using acyl-CoA of varying chain length from 16 to 24 carbons parallel the distribution of fatty acyl chains in glucosylceramides from different plant sources. It suggests that sphinganine N-acyltransferase plays a key role in determining the respective acyl chain composition of naturally occurring plant glucosylceramides. Although hydroxylation of the long chain base can occur with free sphinganine, hydroxylation and desaturation of long chain bases, as well as alpha-hydroxylation of fatty acyl chains, occur primarily after the formation of ceramides.
